Transport, extracellular in Helicobacter suis HS1
Subsystem of EMBL GEMs Helicobacter suis HS1, a genome-scale metabolic model of Helicobacter suis HS1. It holds 33 reactions and 15 genes.
The model file names no subsystems; reactions are grouped by the subsystem or pathway that their identifiers have in BiGG, VMH, KEGG or MetaCyc, so a group may be only a fragment of its pathway.

- 4-Aminobutanoate [extracellular space] + H+ [extracellular space] ⇌ 4-Aminobutanoate [cytosol] + H+ [cytosol]. 4 aminobutyrate reversible transport in via proton symport, no gene assigned.
- Acetoacetate [extracellular space] + H+ [extracellular space] ⇌ Acetoacetate [cytosol] + H+ [cytosol]. Acetoacetate transport via proton symport, encoded by WP_006564134.1.
- Acetaldehyde [extracellular space] ⇌ Acetaldehyde [cytosol]. Acetaldehyde reversible transport, spontaneous (no gene).
- 2-Oxoglutarate [extracellular space] + H+ [extracellular space] ⇌ 2-Oxoglutarate [cytosol] + H+ [cytosol]. 2 oxoglutarate reversible transport via symport, encoded by WP_006564834.1.
- L-Alanine [extracellular space] + H+ [extracellular space] ⇌ L-Alanine [cytosol] + H+ [cytosol]. L alanine reversible transport via proton symport, encoded by HXS61_RS01775.
- L-Alanine [extracellular space] + Sodium [extracellular space] → L-Alanine [cytosol] + Sodium [cytosol]. Alanine-Sodium symporter, encoded by HXS61_RS01775.
- D Arabinose [extracellular space] ⇌ D Arabinose [cytosol]. D arabinose reversible transport, no gene assigned.
- L-Arginine [extracellular space] + H+ [extracellular space] → L-Arginine [cytosol] + H+ [cytosol]. L arganine reversible transport via proton symport, encoded by WP_006564828.1.
- Butyrate (n-C4:0) [extracellular space] + H+ [extracellular space] ⇌ Butyrate (n-C4:0) [cytosol] + H+ [cytosol]. Butyrate transport via proton symport, reversible, encoded by WP_006564134.1.
- Benzoate [extracellular space] ⇌ Benzoate [cytosol]. Benzoate transport (diffusion), spontaneous (no gene).
- CO2 [extracellular space] ⇌ CO2 [cytosol]. CO2 transporter via diffusion, spontaneous (no gene).
- Ethanolamine [extracellular space] ⇌ Ethanolamine [cytosol]. Ethanolamine transport via diffusion  extracellular, no gene assigned.
- Glycine [extracellular space] + H+ [extracellular space] ⇌ Glycine [cytosol] + H+ [cytosol]. Glycine reversible transport via proton symport, encoded by HXS61_RS01775.
- Reduced glutathione [extracellular space] → Reduced glutathione [cytosol]. Glutathione transport, no gene assigned.
- Guanine [extracellular space] + H+ [extracellular space] → Guanine [cytosol] + H+ [cytosol]. Guanine reversible transport via proton symport, encoded by WP_006563995.1.
- H2O [extracellular space] ⇌ H2O [cytosol]. H2O transport via diffusion, spontaneous (no gene).
- Hydrogen sulfide [extracellular space] ⇌ Hydrogen sulfide [cytosol]. H2St, spontaneous (no gene).
- H+ [extracellular space] + Hypoxanthine [extracellular space] → H+ [cytosol] + Hypoxanthine [cytosol]. Hypoxanthine reversible transport via proton symport, encoded by WP_006563995.1.
- H+ [extracellular space] + Potassium [extracellular space] → H+ [cytosol] + Potassium [cytosol]. Potassium reversible transport  via proton symport, encoded by HXS61_RS01900.
- H+ [extracellular space] + L-Lactate [extracellular space] ⇌ H+ [cytosol] + L-Lactate [cytosol]. L lactate reversible transport via proton symport, encoded by WP_006563846.1.
- Methanol [extracellular space] ⇌ Methanol [cytosol]. Methanol diffusion, no gene assigned.
- Sodium [cytosol] + H+ [extracellular space] → H+ [cytosol] + Sodium [extracellular space]. Sodium proton antiporter  HNA is 11, encoded by WP_006563813.1 or WP_006564542.1 or HXS61_RS05140.
- 2 Sodium [cytosol] + 3 H+ [extracellular space] → 3 H+ [cytosol] + 2 Sodium [extracellular space]. Sodium proton antiporter (H:NA is 1.5), encoded by WP_006564077.1.
- Ammonium [extracellular space] ⇌ Ammonium [cytosol]. Ammonia reversible transport, spontaneous (no gene).
- NMN [extracellular space] → NMN [cytosol]. NMN permease, no gene assigned.
- H2O [cytosol] + NMN [extracellular space] → H+ [cytosol] + Nicotinamide [cytosol] + Alpha-D-Ribose 5-phosphate [cytosol]. NMN transport via NMN glycohydrolase (EC 3.2.2.14), no gene assigned.
- O2 [extracellular space] ⇌ O2 [cytosol]. O2 transport  diffusion, spontaneous (no gene).
- H+ [extracellular space] + Ornithine [extracellular space] → H+ [cytosol] + Ornithine [cytosol]. Orntithine reversible transport in via proton symport, encoded by WP_006564828.1.
- H+ [extracellular space] + Phosphate [extracellular space] ⇌ H+ [cytosol] + Phosphate [cytosol]. Phosphate reversible transport via symport, encoded by WP_006564516.1.
- Sodium [extracellular space] + L-Proline [extracellular space] → Sodium [cytosol] + L-Proline [cytosol]. Na+/Proline-L symporter, encoded by putP.
- Spermidine [cytosol] + H+ [extracellular space] → H+ [cytosol] + Spermidine [extracellular space]. Spermidine transport out via proton antiport, no gene assigned.
- H+ [extracellular space] + Succinate [extracellular space] ⇌ H+ [cytosol] + Succinate [cytosol]. Succinate transport via proton symport, encoded by WP_006564508.1.
- Urea [extracellular space] ⇌ Urea [cytosol]. Urea transport via facilitate diffusion, encoded by HXS61_RS05900.